N(7)-methylguanine-tRNA biosynthesis in Acanthosepion pharaonis

Class: tRNA modification. Proteins placed by automatic annotation (unreviewed entries).

Member: tRNA (guanine(46)-N(7))-methyltransferase (EC 2.1.1.33). Genes: SPHA_74777 (A0A812EI09)
  guanosine(46) in tRNA + S-adenosyl-L-methionine = N(7)-methylguanosine(46) in tRNA + S-adenosyl-L-homocysteine [RHEA:42708]
